A KEGG organism pathway
Organism: Acanthisitta chloris (rifleman) (Eukaryotes > Animals > Birds > Passeriformes)
Projected from a reference pathway through KEGG orthologs, so not all of it need apply to this organism.

Reactions
* Thiamin monophosphate => Thiamine. Thiamin monophosphate + H2O <=> Thiamine + Orthophosphate (R02135, EC 3.1.3.1, 3.1.3.2). Catalysed by alkaline phosphatase: ALPI (103807126), 103807127, 103809311; low molecular weight phosphotyrosine protein phosphatase: ACP1 (103809188).
* Thiamin diphosphate => Thiamin monophosphate. Thiamin diphosphate + H2O <=> Thiamin monophosphate + Orthophosphate (R00615, EC 3.6.1.15). Catalysed by nucleoside-triphosphatase: NTPCR (103809995).
* Thiamin diphosphate => Thiamin triphosphate. Thiamin diphosphate + ADP <=> Thiamin triphosphate + AMP (R11319, EC 2.7.4.3). Catalysed by adenylate kinase: AK5 (103798481), AK7 (103801345), AK4 (103802533), 103806346, AK8 (103806483), AK2 (103808780).
* [Enzyme]-cysteine + L-Cysteine => [Enzyme]-S-sulfanylcysteine. [Enzyme]-cysteine + L-Cysteine <=> [Enzyme]-S-sulfanylcysteine + L-Alanine (R07460, EC 2.8.1.7). Catalysed by cysteine desulfurase: NFS1 (103800159).

The pathway described above: Thiamine metabolism - Acanthisitta chloris (rifleman)
KEGG pathway achl00730
Class: Metabolism > Metabolism of cofactors and vitamins
